Gut microbiome atlas model msp_1041: Drug metabolism - other enzymes
Organism: unclassified Blautia (metagenomic species pangenome msp_1041)
10 reactions.
The model file names no subsystems; reactions are grouped by the subsystem or pathway that their identifiers have in BiGG, VMH, KEGG or MetaCyc, so a group may be only a fragment of its pathway.

reaction | equation | compartment | EC | gene rule | PMID
5'-deoxy-5-fluorocytidine aminohydrolase | NH3 + Doxifluridine -> H2O + H+ + 5'-Deoxy-5-fluorocytidine | cytosol | 3.5.4.5 | - | -
5-fluorouridine:phosphate alpha-D-ribosyltransferase | Ribose 1-phosphate + 5-FU <-> Phosphate + H+ + 5-Fluorouridine | cytosol | 2.4.2.3 | - | -
ATP:5-fluorouridine 5'-phosphotransferase | ATP + 5-Fluorouridine <-> ADP + 5-Fluorouridine monophosphate | cytosol | 2.7.1.48 | - | -
5-fluorouridine monophosphate:diphosphate | PRPP + 5-FU -> PPi + 5-Fluorouridine monophosphate | cytosol | 2.4.2.10 | - | -
ATP:5-fluorodeoxyuridine 5'-phosphotransferase | ATP + Floxuridine -> ADP + 5-Fluorodeoxyuridine monophosphate | cytosol | 2.7.1.21 | - | -
6-thioinosine 5'-monophosphate:diphosphate | PRPP + Mercaptopurine <-> PPi + 6-Thioinosine 5'-monophosphate | cytosol | 2.4.2.8 | - | -
6-thioinosine 5'-monophosphate:NAD+ oxidoreductase | H2O + NAD + 6-Thioinosine 5'-monophosphate <-> NADH + H+ + 6-Thioxanthine 5'-monophosphate | cytosol | 1.1.1.205 | - | -
6-methylthiopurine 5'-monophosphate ribonucleotide:diphosphate | PRPP + 6-Methylmercaptopurine -> PPi + 6-Methylthioinosine-5'-monophosphate | cytosol | 2.4.2.8 | - | -
6-thioguanosine monophosphate:diphosphate | PRPP + Thioguanine <-> PPi + 6-Thioguanosine monophosphate | cytosol | 2.4.2.8 | - | -
6-thioxanthine 5'-monophosphate:L-glutamine amido-ligase | PPi + AMP + L-Glutamate + H+ + 6-Thioguanosine monophosphate -> H2O + ATP + L-Glutamine + 6-Thioxanthine 5'-monophosphate | cytosol | 6.3.5.2 | - | -